# RNA biosynthesis > RNA polymerase II-dependent transcription > transcription co-activation > MEDIATOR complex > middle module > component MED7

Organism: Oryza sativa ssp. indica
Source: MapMan bin assignment (PLAZA 5.0)

Genes assigned to this bin (1):
- OsR498G0409432600.01

Identifier: 15.3.4.4.2.2
Parent bin: RNA biosynthesis > RNA polymerase II-dependent transcription > transcription co-activation > MEDIATOR complex > middle module
